Organism: Vibrio gigantis. Proteins placed by automatic annotation (unreviewed entries).

Sub-pathway: agmatine from L-arginine
Step 1 of 1: arginine decarboxylase (EC 4.1.1.19). Genes: speA (F4W18_11455, A0A5M9NZW4)
  L-arginine + H(+) = agmatine + CO2 [RHEA:17641]

Pathway: agmatine biosynthesis (amine and polyamine biosynthesis) in Vibrio gigantis.
